Organism: Medicago truncatula
Source: MapMan bin assignment (PLAZA 5.0)

Genes assigned to this bin (1):
- Medtr4g094300

MapMan bin: Cell cycle organisation > organelle division > plastid division > dynamin-like protein (ARC5)
Identifier: 13.6.1.3
Parent bin: Cell cycle organisation > organelle division > plastid division
